One subsystem of Haecon_GEMv0.0 (haecon-GEM), a genome-scale metabolic model of Haemonchus contortus: 338 reactions and 32 genes (part 1 of 2).

1. Transport into the Mitochondria (Carnitine)
   ocosatetraenoylcarnitine [cytosol] <-> ocosatetraenoylcarnitine [mitochondria]
   Genes: V3C99_009636

2. Aldehyde Dehydrogenase (Pristanal, NAD)
   H2O + NAD+ + 2(S)-pristanal -> 2 H+ + NADH + (2S)-pristanic acid  (cytosol)
   Genes: V3C99_016653
   Evidence: PMID 11591435, 8528251

3. Transport into the Mitochondria (Carnitine)
   eicosanoylcarnitine [cytosol] <-> eicosanoylcarnitine [mitochondria]
   Genes: V3C99_009636

4. C160 Transport into the Mitochondria
   L-palmitoylcarnitine [cytosol] <-> L-palmitoylcarnitine [mitochondria]
   Genes: V3C99_009636
   Evidence: PMID 14598172

5. C161 Transport into the Mitochondria, EC 2.3.1.21
   palmitoleoyl-carnitine [cytosol] <-> palmitoleoyl-carnitine [mitochondria]
   Genes: V3C99_009636

6. C180 Transport into the Mitochondria
   stearoylcarnitine [cytosol] <-> stearoylcarnitine [mitochondria]
   Genes: V3C99_009636
   Evidence: PMID 14598172

7. Arachidonic Acid Transport into the Mitochondria
   arachidonyl-carnitine [cytosol] <-> arachidonyl-carnitine [mitochondria]
   Genes: V3C99_009636
   Evidence: PMID 14598172

8. C226 Transport into the Mitochondria
   docosahexaenoylcarnitine [cytosol] <-> docosahexaenoylcarnitine [mitochondria]
   Evidence: PMID 14598172

9. Transport into the Mitochondria (Carnitine)
   (7Z,10Z,13Z,16Z,19Z)-docosapentaenoylcarnitine [cytosol] <-> (7Z,10Z,13Z,16Z,19Z)-docosapentaenoylcarnitine [mitochondria]
   Genes: V3C99_009636

10. Transport into the Mitochondria (Carnitine), EC 3.5.4.12
   (4Z,7Z,10Z,13Z,16Z)-docosapentaenoylcarnitine [cytosol] <-> (4Z,7Z,10Z,13Z,16Z)-docosapentaenoylcarnitine [mitochondria]
   Genes: V3C99_009636

11. Transport into the Mitochondria (Carnitine)
   eicosatrienoylcarnitine [cytosol] <-> eicosatrienoylcarnitine [mitochondria]
   Genes: V3C99_009636

12. Transport of 2, 6 Dimethylheptanoyl Carnitine, Mitochondrial, EC 2.5.1.1
   2,6-dimethylheptanoyl-carnitine [cytosol] <-> 2,6-dimethylheptanoyl-carnitine [mitochondria]

13. 4, 8 Dimethylnonanoyl Carnitine Transport, Mitochondrial, EC 2.3.1.21
   4,8-dimethylnonanoylcarnitine [cytosol] <-> 4,8-dimethylnonanoylcarnitine [mitochondria]
   Evidence: PMID 9299016, 9819701

14. Transport of 8Z,11Z,14Z,17Z-Eicosatetraenoylcarnitine, Mitochondrial
   (8Z,11Z,14Z,17Z)-eicosatetraenoylcarnitine [cytosol] <-> (8Z,11Z,14Z,17Z)-eicosatetraenoylcarnitine [mitochondria]
   Genes: V3C99_009636

15. Fatty-Acyl-Acp Hydrolase, EC 3.1.2.14
   H2O + Linoleic Acid ACP (All Cis) <-> [ACP] + H+ + linoleate  (cytosol)
   Evidence: PMID 9159116

16. Fatty-Acyl-Acp Hydrolase, EC 3.1.2.14
   H2O + Linoelaidic Acid ACP (All Trans) <-> (6Z,9Z)-octadecadienoic acid + [ACP] + H+  (cytosol)
   Evidence: PMID 9159116

17. Fatty-Acid- Coenzyme A Ligase, EC 6.2.1.3
   ATP + CoA + elaidate -> (2E)-octadecenoyl-CoA + AMP + PPi  (cytosol)
   Genes: V3C99_002871
   Evidence: PMID 15292367

18. Carnitine O-Palmitoyltransferase, EC 2.3.1.21
   (2E)-octadecenoyl-CoA + L-carnitine <-> (9E)-octadecenoylcarnitine + CoA  (cytosol)
   Genes: V3C99_010763

19. Transport of (9E)-Octadecenoylcarnitine, Mitochondrial, EC 2.3.1.21
   (9E)-octadecenoylcarnitine [cytosol] <-> (9E)-octadecenoylcarnitine [mitochondria]
   Genes: V3C99_009636

20. Beta Oxidation of Long Chain Fatty Acid, EC 4.2.1.74
   5 CoA + 2 FAD + gamma-linolenoyl-CoA + 5 H2O + 5 NAD+ -> 5 acetyl-CoA + 2 FADH2 + 5 H+ + 5 NADH + octanoyl-CoA  (peroxisome)
   Genes: (V3C99_000507 and V3C99_009513 and V3C99_011642) or (V3C99_000507 and V3C99_009513)

21. Acetyl Coenzyme A C-Acyltransferase, EC 2.3.1.16
   3-oxo-all-cis-6,9,12,15,18-tetracosapentaenoyl-CoA + CoA + 2 H+ <-> acetyl-CoA + (7Z,10Z,13Z,16Z)-docosatetraenoyl-CoA  (peroxisome)
   Genes: V3C99_000507
   Evidence: PMID 11734209

22. Beta Oxidation of Long Chain Fatty Acid, EC 4.2.1.74
   CoA + FAD + H2O + NAD+ + (7Z,10Z,13Z,16Z)-docosatetraenoyl-CoA -> acetyl-CoA + arachidonyl-CoA + FADH2 + H+ + NADH  (peroxisome)
   Genes: (V3C99_000507 and V3C99_009513 and V3C99_011642) or (V3C99_000507 and V3C99_009513)

23. Palmitoyl Coenzyme A:L-Carnitine O-Palmitoyltransferase, EC 2.3.1.21
   arachidonyl-CoA + L-carnitine -> CoA + arachidonyl-carnitine  (peroxisome)
   Genes: V3C99_010763
   Evidence: PMID 1735445, 1988962, 2355017, 6361812, 7892212

24. Peroxisomal Acyl Coenzyme A Thioesterase, EC 4.1.1.65
   H2O + (7Z,10Z,13Z,16Z)-docosatetraenoyl-CoA -> CoA + H+ + adrenic acid  (peroxisome)
   Genes: V3C99_017659
   Evidence: PMID 10944470

25. Fatty Acid Beta Oxidation (C8->C6), Peroxisomal
   CoA + FAD + H2O + NAD+ + octanoyl-CoA -> acetyl-CoA + FADH2 + H+ + hexanoyl-CoA + NADH  (peroxisome)
   Genes: V3C99_000507 and V3C99_009513 and V3C99_011642
   Evidence: PMID 11411544

26. Fatty Acid Beta Oxidation (C6->C4), Peroxisomal
   CoA + FAD + H2O + hexanoyl-CoA + NAD+ -> acetyl-CoA + butyryl-CoA + FADH2 + H+ + NADH  (peroxisome)
   Genes: V3C99_000507 and V3C99_009513 and V3C99_011642
   Evidence: PMID 11356164

27. Beta Oxidation of Long Chain Fatty Acid, EC 4.2.1.74
   (4Z,7Z,10Z,13Z,16Z,19Z)-docosahexaenoyl-CoA + CoA + H2O + NAD+ -> (5Z,8Z,11Z,14Z,17Z)-eicosapentaenoyl-CoA + acetyl-CoA + H+ + NADH  (mitochondria)
   Genes: (V3C99_001197 and V3C99_002456 and V3C99_005832 and V3C99_011015) or (V3C99_001197 and V3C99_002456 and V3C99_005832 and V3C99_011015 and V3C99_013502) or (V3C99_002456 and V3C99_005832 and V3C99_011015 and V3C99_013637) or (V3C99_002456 and V3C99_005832 and V3C99_011015 and V3C99_013502 and V3C99_013637)
   Evidence: PMID 2565344, 3035565

28. Acetyl Coenzyme A C-Acyltransferase, EC 2.3.1.16
   CoA + 3-Oxo-Cis-8-Tetradecenoyl Coenzyme A <-> acetyl-CoA + Cis-6-Dodecenoyl Coenzyme A  (mitochondria)
   Genes: V3C99_000507 or V3C99_002456 or V3C99_005832
   Evidence: PMID 10407780, 7775433

29. Acyl Coenzyme A Oxidase, EC 1.3.3.6
   O2 + Cis-6-Dodecenoyl Coenzyme A -> H2O2 + trans,cis-lauro-2,6-dienoyl-CoA  (mitochondria)
   Genes: V3C99_009513
   Evidence: PMID 11356164, 7775433

30. Beta Oxidation of Long Chain Fatty Acid, EC 4.2.1.74
   (15Z)-tetracosenoyl-CoA + 3 CoA + 3 FAD + 3 H2O + 3 NAD+ -> 3 acetyl-CoA + 3 FADH2 + 3 H+ + 3 NADH + oleoyl-CoA  (peroxisome)
   Genes: (V3C99_000507 and V3C99_009513 and V3C99_011642) or (V3C99_000507 and V3C99_009513)

31. Beta Oxidation of Long Chain Fatty Acid, EC 4.2.1.74
   (9Z,12Z,15Z,18Z)-tetracosatetraenoyl-CoA + CoA + FAD + H2O + NAD+ -> acetyl-CoA + FADH2 + H+ + NADH + (7Z,10Z,13Z,16Z)-docosatetraenoyl-CoA  (peroxisome)
   Genes: (V3C99_000507 and V3C99_009513 and V3C99_011642) or (V3C99_000507 and V3C99_009513)

32. Beta Oxidation of Long Chain Fatty Acid, EC 4.2.1.74
   (9Z,12Z,15Z,18Z,21Z)-tetracosapentaenoyl-CoA + CoA + FAD + H2O + NAD+ -> acetyl-CoA + FADH2 + H+ + NADH + (7Z,10Z,13Z,16Z,19Z)-docosapentaenoyl-CoA  (peroxisome)
   Genes: (V3C99_000507 and V3C99_009513 and V3C99_011642) or (V3C99_000507 and V3C99_009513)

33. Beta Oxidation of Long Chain Fatty Acid, EC 4.2.1.74
   (6Z,9Z,12Z,15Z,18Z)-tetracosapentaenoyl-CoA + CoA + FAD + H2O + NAD+ -> (4Z,7Z,10Z,13Z,16Z)-docosapentaenoyl-CoA + acetyl-CoA + FADH2 + H+ + NADH  (peroxisome)
   Genes: (V3C99_000507 and V3C99_009513 and V3C99_011642) or (V3C99_000507 and V3C99_009513)

34. Beta Oxidation of Long Chain Fatty Acid, EC 4.2.1.74
   (4Z,7Z,10Z,13Z,16Z)-docosapentaenoyl-CoA + CoA + FAD + H2O + NAD+ -> acetyl-CoA + FADH2 + H+ + NADH + (5Z,8Z,11Z,14Z,17Z)-eicosapentaenoyl-CoA  (peroxisome)
   Genes: (V3C99_000507 and V3C99_009513 and V3C99_011642) or (V3C99_000507 and V3C99_009513)

35. Beta Oxidation of Long Chain Fatty Acid, EC 4.2.1.74
   CoA + H2O + NAD+ + (5Z,8Z,11Z,14Z,17Z)-eicosapentaenoyl-CoA -> acetyl-CoA + H+ + NADH + (6Z,9Z,12Z,15Z)-octadecatetraenoyl-CoA  (peroxisome)
   Genes: (V3C99_000507 and V3C99_009513) or (V3C99_000507 and V3C99_009513 and V3C99_011642)

36. Beta Oxidation of Long Chain Fatty Acid, EC 4.2.1.74
   5 CoA + FAD + 5 H2O + 5 NAD+ + (6Z,9Z,12Z,15Z)-octadecatetraenoyl-CoA -> 5 acetyl-CoA + FADH2 + 5 H+ + 5 NADH + octanoyl-CoA  (peroxisome)
   Genes: (V3C99_000507 and V3C99_009513 and V3C99_011642) or (V3C99_000507 and V3C99_009513)

37. Fatty Acid Beta Oxidation (C18:4->C16:4), Peroxisomal
   CoA + FAD + H2O + NAD+ + (6Z,9Z,12Z,15Z)-octadecatetraenoyl-CoA -> acetyl-CoA + FADH2 + H+ + NADH + 4,7,10,13-Hexadecatetraenoyl Coenzyme A  (peroxisome)
   Genes: V3C99_000507 and V3C99_009513 and V3C99_011642
   Evidence: PMID 20558530

38. Fatty Acid Beta Oxidation (C16:4->C16:5), Peroxisomal
   FAD + 4,7,10,13-Hexadecatetraenoyl Coenzyme A -> FADH2 + 2,4,7,10,13-Hexadecapentaenoyl Coenzyme A  (peroxisome)
   Genes: V3C99_009513
   Evidence: PMID 18536048, 17458872

39. Fatty Acid Beta Oxidation (C22:5->C22:6), Peroxisomal
   (4Z,7Z,10Z,13Z,16Z)-docosapentaenoyl-CoA + FAD -> FADH2 + 2,4,7,10,13,16-Docosahexenoyl Coenzyme A  (peroxisome)
   Genes: V3C99_009513
   Evidence: PMID 18536048, 17458872

40. Beta Oxidation of Long Chain Fatty Acid, EC 4.2.1.74
   (6Z,9Z,12Z,15Z,18Z,21Z)-tetracosahexaenoyl-CoA + CoA + FAD + H2O + NAD+ -> (4Z,7Z,10Z,13Z,16Z,19Z)-docosahexaenoyl-CoA + acetyl-CoA + FADH2 + H+ + NADH  (peroxisome)
   Genes: (V3C99_000507 and V3C99_009513 and V3C99_011642) or (V3C99_000507 and V3C99_009513)

41. Beta Oxidation of Long Chain Fatty Acid, EC 4.2.1.74
   (4Z,7Z,10Z,13Z,16Z,19Z)-docosahexaenoyl-CoA + CoA + H2O + NAD+ -> acetyl-CoA + H+ + NADH + (5Z,8Z,11Z,14Z,17Z)-eicosapentaenoyl-CoA  (peroxisome)
   Genes: (V3C99_000507 and V3C99_009513 and V3C99_011642) or (V3C99_000507 and V3C99_009513)

42. Beta Oxidation of Long Chain Fatty Acid, EC 4.2.1.74
   CoA + FAD + H2O + hexacosanoyl-CoA + NAD+ -> acetyl-CoA + FADH2 + H+ + NADH + tetracosanoyl-CoA  (peroxisome)
   Genes: (V3C99_000507 and V3C99_009513 and V3C99_011642) or (V3C99_000507 and V3C99_009513)

43. Beta Oxidation of Long Chain Fatty Acid, EC 4.2.1.74
   2 CoA + 2 FAD + 2 H2O + 2 NAD+ + tetracosanoyl-CoA -> 2 acetyl-CoA + eicosanoyl-CoA + 2 FADH2 + 2 H+ + 2 NADH  (peroxisome)
   Genes: (V3C99_000507 and V3C99_009513 and V3C99_011642) or (V3C99_000507 and V3C99_009513)

44. Beta Oxidation of Long Chain Fatty Acid, EC 4.2.1.74
   CoA + eicosanoyl-CoA + FAD + H2O + NAD+ -> acetyl-CoA + FADH2 + H+ + NADH + stearoyl-CoA  (peroxisome)
   Genes: (V3C99_000507 and V3C99_009513 and V3C99_011642) or (V3C99_000507 and V3C99_009513)

45. Beta Oxidation of Long Chain Fatty Acid, EC 2.3.1.16
   CoA + FAD + H2O + NAD+ + stearoyl-CoA -> acetyl-CoA + FADH2 + H+ + NADH + palmitoyl-CoA  (peroxisome)
   Genes: (V3C99_000507 and V3C99_009513 and V3C99_011642) or (V3C99_000507 and V3C99_009513)

46. Beta Oxidation of Long Chain Fatty Acid, EC 4.2.1.74
   4 CoA + 4 FAD + 4 H2O + 4 NAD+ + palmitoyl-CoA -> 4 acetyl-CoA + 4 FADH2 + 4 H+ + 4 NADH + octanoyl-CoA  (peroxisome)
   Genes: (V3C99_000507 and V3C99_009513 and V3C99_011642) or (V3C99_000507 and V3C99_009513)

47. Palmitoyl Coenzyme A:L-Carnitine O-Palmitoyltransferase, EC 2.3.1.21
   L-carnitine + palmitoyl-CoA <-> CoA + L-palmitoylcarnitine  (peroxisome)
   Genes: V3C99_010763
   Evidence: PMID 1735445, 1988962, 2355017, 6361812, 7892212

48. Fatty Acid Beta Oxidation (C16->C14), Peroxisomal
   CoA + FAD + H2O + NAD+ + palmitoyl-CoA -> acetyl-CoA + FADH2 + H+ + myristoyl-CoA + NADH  (peroxisome)
   Genes: V3C99_000507 and V3C99_009513 and V3C99_011642
   Evidence: PMID 11411544, 7876265

49. Fatty Acid Beta Oxidation (C14->C12), Peroxisomal
   CoA + FAD + H2O + myristoyl-CoA + NAD+ -> acetyl-CoA + FADH2 + H+ + lauroyl-CoA + NADH  (peroxisome)
   Genes: V3C99_000507 and V3C99_009513 and V3C99_011642
   Evidence: PMID 11411544

50. Fatty Acid Beta Oxidation (C12->C10), Peroxisomal
   CoA + FAD + H2O + lauroyl-CoA + NAD+ -> acetyl-CoA + decanoyl-CoA + FADH2 + H+ + NADH  (peroxisome)
   Genes: V3C99_000507 and V3C99_009513 and V3C99_011642
   Evidence: PMID 11411544

51. Fatty Acid Beta Oxidation (C10->C8), Peroxisomal
   CoA + decanoyl-CoA + FAD + H2O + NAD+ -> acetyl-CoA + FADH2 + H+ + NADH + octanoyl-CoA  (peroxisome)
   Genes: V3C99_000507 and V3C99_009513 and V3C99_011642
   Evidence: PMID 11411544

52. Fatty Acid Beta Oxidation (C24->C22), Peroxisomal
   CoA + FAD + H2O + NAD+ + tetracosanoyl-CoA -> acetyl-CoA + docosanoyl-CoA + FADH2 + H+ + NADH  (peroxisome)
   Genes: V3C99_000507 and V3C99_009513 and V3C99_011642
   Evidence: PMID 2117919

53. Fatty Acid Beta Oxidation (C22->C20), Peroxisomal
   CoA + docosanoyl-CoA + FAD + H2O + NAD+ -> acetyl-CoA + eicosanoyl-CoA + FADH2 + H+ + NADH  (peroxisome)
   Genes: V3C99_000507 and V3C99_009513 and V3C99_011642
   Evidence: PMID 11124748

54. Transport into the Mitochondria (Carnitine)
   hexacosanoylcarnitine [cytosol] <-> hexacosanoylcarnitine [mitochondria]
   Genes: V3C99_009636

55. Heptadecanoate Transport into the Mitochondria, EC 1.1.1.88
   heptadecanoylcarnitine [cytosol] <-> heptadecanoylcarnitine [mitochondria]
   Genes: V3C99_009636
   Evidence: PMID 14598172

56. Transport into the Mitochondria (Carnitine)
   tetracosanoylcarnitine [cytosol] <-> tetracosanoylcarnitine [mitochondria]
   Genes: V3C99_009636

57. Transport into the Mitochondria (Carnitine), EC 4.4.1.5
   (6Z,9Z)-octadecadienoylcarnitine [cytosol] <-> (6Z,9Z)-octadecadienoylcarnitine [mitochondria]
   Genes: V3C99_009636

58. Transport into the Mitochondria (Carnitine)
   linoleic-carnitine [cytosol] <-> linoleic-carnitine [mitochondria]
   Genes: V3C99_009636

59. Transport into the Mitochondria (Carnitine)
   gamma-linolenoylcarnitine [cytosol] <-> gamma-linolenoylcarnitine [mitochondria]
   Genes: V3C99_009636

60. Malonyl Coenzyme A-Acp Transacylase, Mitochondrial, EC 2.3.1.39
   malonyl-CoA + [ACP] <-> CoA + malonyl-[ACP]  (mitochondria)
   Genes: V3C99_012063
   Evidence: PMID 12882974

61. Transport into the Mitochondria (Carnitine), EC 1.14.13.39
   (15Z)-tetracosenoylcarnitine [cytosol] <-> (15Z)-tetracosenoylcarnitine [mitochondria]
   Genes: V3C99_009636

62. Transport into the Cytosol from Peroxisome (Carnitine)
   O-propanoylcarnitine [peroxisome] -> O-propanoylcarnitine [cytosol]
   Evidence: PMID 7654220

63. Transport into the Mitochondria from Cytosol (Carnitine)
   O-propanoylcarnitine [cytosol] <-> O-propanoylcarnitine [mitochondria]
   Genes: V3C99_009636
   Evidence: PMID 7654220

64. Peroxisomal Lumped Long Chain Fatty Acid Oxidation, EC 3.1.4.17
   3 CoA + 2 FAD + 3 H2O + 3 NAD+ + Pristanoyl Coenzyme A -> acetyl-CoA + 2 FADH2 + 5 H+ + 3 NADH + 2 propanoyl-CoA + 4,8-Dimethylnonanoyl Coenzyme A  (peroxisome)
   Genes: V3C99_000507 and V3C99_007326 and V3C99_011642
   Evidence: PMID 11591435, 12814641, 15599942, 1679347, 7487879, 8188243

65. Carnitine Dimethyl Nonanoyl Transferase, Revsible, Peroxisomal, EC 2.3.1.7
   L-carnitine + 4,8-Dimethylnonanoyl Coenzyme A <-> CoA + 4,8-dimethylnonanoylcarnitine  (peroxisome)
   Genes: V3C99_013759
   Evidence: PMID 15464416, 7829107

66. Pentadecanoate Transport into the Mitochondria, EC 4.2.1.17
   pentadecanoylcarnitine [cytosol] <-> pentadecanoylcarnitine [mitochondria]
   Genes: V3C99_009636
   Evidence: PMID 14598172

67. Peroxisomal Acyl Coenzyme A Thioesterase
   H2O + Pristanoyl Coenzyme A -> CoA + H+ + (2S)-pristanic acid  (peroxisome)
   Genes: V3C99_017659
   Evidence: PMID 10944470

68. Long-Chain-Aldehyde Dehydrogenase, EC 1.2.1.48
   2(S)-pristanal + H2O + NAD+ <-> 2 H+ + NADH + (2S)-pristanic acid  (peroxisome)
   Genes: V3C99_016653
   Evidence: PMID 11356164, 9662422

69. Long-Chain-Fatty-Acid- Coenzyme A Ligase, EC 6.2.1.3
   ATP + CoA + (2S)-pristanic acid -> (2S)-pristanoyl-CoA + AMP + PPi  (peroxisome)
   Genes: V3C99_002871 or V3C99_017659 or V3C99_019229
   Evidence: PMID 11060359, 11356164

70. Peroxisomal Acyl Coenzyme A Thioesterase
   H2O + (3R)-phytanoyl-CoA -> CoA + H+ + (3R)-phytanic acid  (peroxisome)
   Genes: V3C99_017659
   Evidence: PMID 10944470

71. Transport into the Mitochondria (Carnitine), EC 2.4.99.7
   (6Z,9Z,12Z,15Z)-octadecatetraenoylcarnitine [cytosol] <-> (6Z,9Z,12Z,15Z)-octadecatetraenoylcarnitine [mitochondria]
   Genes: V3C99_009636

72. Transport into the Mitochondria (Carnitine)
   (9Z,12Z,15Z,18Z,21Z)-tetracosapentaenoylcarnitine [cytosol] <-> (9Z,12Z,15Z,18Z,21Z)-tetracosapentaenoylcarnitine [mitochondria]
   Genes: V3C99_009636

73. Transport into the Mitochondria (Carnitine), EC 3.6.1.15
   (6Z,9Z,12Z,15Z,18Z)-tetracosapentaenoylcarnitine [cytosol] <-> (6Z,9Z,12Z,15Z,18Z)-tetracosapentaenoylcarnitine [mitochondria]
   Genes: V3C99_009636

74. Transport into the Mitochondria (Carnitine)
   (9Z,12Z,15Z,18Z)-tetracosatetraenoylcarnitine [cytosol] <-> (9Z,12Z,15Z,18Z)-tetracosatetraenoylcarnitine [mitochondria]
   Genes: V3C99_009636

75. Transport into the Mitochondria (Carnitine), EC 1.11.1.7
   (5Z,8Z,11Z,14Z,17Z)-eicosapentaenoylcarnitine [cytosol] <-> (5Z,8Z,11Z,14Z,17Z)-eicosapentaenoylcarnitine [mitochondria]
   Genes: V3C99_009636

76. Transport into the Mitochondria (Carnitine), EC 2.7.1.28
   tetradecenoylcarnitine(5) [cytosol] <-> tetradecenoylcarnitine(5) [mitochondria]
   Genes: V3C99_009636

77. Trans-Hexadec-2-Enoyl Coenzyme A Reductase, EC 1.3.1.38
   NADP+ + palmitoyl-CoA <-> (2E)-hexadecenoyl-CoA + H+ + NADPH  (mitochondria)
   Genes: V3C99_011065
   Evidence: PMID 12654921

78. Trans-Oct-2-Enoyl Coenzyme A Reductase, EC 1.3.1.38
   NADP+ + octanoyl-CoA <-> (2E)-octenoyl-CoA + H+ + NADPH  (mitochondria)
   Genes: V3C99_011065
   Evidence: PMID 12654921

79. Trans-Hex-2-Enoyl Coenzyme A Reductase, EC 1.3.1.38
   (2E)-hexenoyl-CoA + H+ + NADPH <-> hexanoyl-CoA + NADP+  (mitochondria)
   Genes: V3C99_011065
   Evidence: PMID 12654921

80. Long-Chain-Fatty-Acid---Coa Ligase, EC 6.2.1.3
   ATP + CoA + palmitolate -> AMP + PPi + (2E)-hexadecenoyl-CoA  (endoplasmic reticulum)
   Genes: V3C99_002871 or V3C99_019229
   Evidence: PMID 8584017

81. Long-Chain-Fatty-Acid---Coa Ligase, EC 6.2.1.3
   ATP + CoA + palmitolate -> AMP + PPi + (2E)-hexadecenoyl-CoA  (cytosol)
   Genes: V3C99_002871 or V3C99_019229
   Evidence: PMID 8584017

82. Carnitine O-Palmitoyltransferase, EC 2.3.1.21
   L-carnitine + (2E)-hexadecenoyl-CoA <-> CoA + hexadecenoylcarnitine(9)  (cytosol)
   Genes: V3C99_010763

83. C161 Transport into the Mitochondria, EC 2.3.1.21
   hexadecenoylcarnitine(9) [cytosol] <-> hexadecenoylcarnitine(9) [mitochondria]
   Genes: V3C99_009636

84. Long-Chain-Fatty-Acid---Coa Ligase, EC 6.2.1.3
   ATP + CoA + 8 H+ + stearidonic acid -> AMP + PPi + stearoyl-CoA  (endoplasmic reticulum)
   Genes: V3C99_002871 or V3C99_019229
   Evidence: PMID 8584017

85. Long-Chain-Fatty-Acid---Coa Ligase, EC 6.2.1.3
   ATP + CoA + linolenate -> AMP + gamma-linolenoyl-CoA + PPi  (endoplasmic reticulum)
   Genes: V3C99_002871 or V3C99_019229
   Evidence: PMID 8584017

86. MAR03393, EC 3.3.2.9
   gamma-linolenoyl-CoA + H+ + malonyl-CoA -> CO2 + CoA + 3-oxo-dihomo-gamma-linolenoyl-CoA  (endoplasmic reticulum)
   Genes: V3C99_007688
   Evidence: PMID 10970790

87. Active Transport
   L-carnitine [mitochondria] + propanoyl-CoA [cytosol] <-> L-carnitine [cytosol] + propanoyl-CoA [mitochondria]
   Evidence: PMID 12133002, 4475632, 5810070

88. Transport of Octadecenoyl Coenzyme A into Mitochondrial Matrix, EC 2.3.1.21
   L-carnitine + oleoyl-CoA <-> CoA + octadecenoylcarnitine(5)  (cytosol)
   Genes: V3C99_010763
   Evidence: PMID 1988962

89. C181 Transport into the Mitochondria, EC 2.3.1.21
   octadecenoylcarnitine(5) [cytosol] <-> octadecenoylcarnitine(5) [mitochondria]
   Genes: V3C99_009636
   Evidence: PMID 14598172

90. Carnitine O-Palmitoyltransferase, EC 2.3.1.21
   L-carnitine + linolenoyl-CoA <-> CoA + Alpha-Linolenyl Carnitine  (cytosol)
   Genes: V3C99_010763

91. Transport into the Mitochondria (Carnitine)
   Alpha-Linolenyl Carnitine [cytosol] <-> Alpha-Linolenyl Carnitine [mitochondria]
   Genes: V3C99_009636

92. Production of Decanoylcarnitine
   decanoyl-CoA + L-carnitine <-> CoA + Decanoyl Carnitine  (cytosol)
   Genes: V3C99_010763
   Evidence: PMID 18767270, 18075239

93. Production of Decenoylcarnitine
   L-carnitine + Decenoyl Coenzyme A <-> CoA + Decenoyl Carnitine  (cytosol)
   Genes: V3C99_010763
   Evidence: PMID 7551818

94. Production of Decadienoylcarnitine
   L-carnitine + Decadienoyl Coenzyme A <-> CoA + Decadienoyl Carnitine  (cytosol)
   Genes: V3C99_010763
   Evidence: PMID 19578400

95. Production of Sebacoylcarnitine
   L-carnitine + Sebacoyl Coenzyme A <-> CoA + Sebacoyl Carnitine  (cytosol)
   Genes: V3C99_010763
   Evidence: PMID 20173117

96. Transport of Sebacoyl Carnitine into Cytosol
   Sebacoyl Carnitine [peroxisome] <-> Sebacoyl Carnitine [cytosol]
   Genes: V3C99_009636
   Evidence: PMID 18264800, 11001805, 10486279, 11257506

97. Production of 3-Ohdecanoylcarnitinec
   L-carnitine + (S)-hydroxydecanoyl-CoA <-> CoA + 3-Hydroxydecanoylcarnitine  (cytosol)
   Genes: V3C99_010763
   Evidence: PMID 10657396, 15794660

98. Production of Dodecenoylcarnitine
   L-carnitine + (2E)-dodecenoyl-CoA <-> CoA + Dodecenoyl Carnitine  (cytosol)
   Genes: V3C99_010763
   Evidence: PMID 18678604

99. Production of 3-Ohdodecanoylcarnitinec
   L-carnitine + (S)-3-hydroxydodecanoyl-CoA <-> CoA + 3-Hydroxydodecanoylcarnitine  (cytosol)
   Genes: V3C99_010763
   Evidence: PMID 10657396, 15794660

100. Production of Tetradecenoylcarnitine
   L-carnitine + Tetradecenoyl Coenzyme A <-> CoA + Tetradecenoyl Carnitine  (cytosol)
   Genes: V3C99_010763
   Evidence: PMID 19327992, 18670371, 15466478, 11433098

101. Production of 3-Hydroxytetradecenoyl Carnitine
   L-carnitine + 3-Hydroxy Tetradecenoyl-7 Coenzyme A <-> CoA + 3-Hydroxy Tetradecenoyl-7-Carnitine  (cytosol)
   Genes: V3C99_010763
   Evidence: PMID 21281499

102. Production of Tetradecadienoylcarnitine
   L-carnitine + Tetradecadienoyl Coenzyme A <-> CoA + Tetradecadienoyl Carnitine  (cytosol)
   Genes: V3C99_010763
   Evidence: PMID 11433098

103. Production of 3-Hydroxytetradeca Dienoyl Carnitine
   L-carnitine + 3-Hydroxy Trans5,8Tetradecadienoyl Coenzyme A <-> CoA + 3-Hydroxy Trans5,8Tetradecadienoyl Carnitine  (cytosol)
   Genes: V3C99_010763
   Evidence: PMID 21281499

104. Production of 3-Hydroxytetradecanoylcarnitine
   L-carnitine + (S)-3-hydroxytetradecanoyl-CoA <-> CoA + 3-Hydroxy-Tetradecanoyl Carnitine  (cytosol)
   Genes: V3C99_010763
   Evidence: PMID 15896654

105. Production of 3-Hydroxyhexadecenoylcarnitine
   L-carnitine + 3-Hydroxyhexadecenoyl Coenzyme A <-> CoA + 3-Hydroxyhexadecenoylcarnitine  (cytosol)
   Genes: V3C99_010763
   Evidence: PMID 15794660

106. Production of 3-Hydroxy Hexadecadienoyl Carnitine
   L-carnitine + 3-Hydroxy Trans7,10-Hexadecadienoyl Coenzyme A <-> CoA + 3-Hydroxy Trans7,10-Hexadecadienoyl Carnitine  (cytosol)
   Genes: V3C99_010763
   Evidence: PMID 21281499

107. Production of Hexadecanedioylcarnitine
   L-carnitine + Hexadecanedioyl Coenzyme A <-> CoA + Hexadecanedioic Acid Mono-L-Carnitine Ester  (cytosol)
   Genes: V3C99_010763
   Evidence: PMID 20173117
   Note: Journal of lipid research vol 15(1974)

108. Production of 3-Hydroxyhexadecanoylcarnitinec
   L-carnitine + 3-Hydroxyhexadecanoyl Coenzyme A <-> CoA + 3-Hydroxyhexadecanoylcarnitine  (cytosol)
   Genes: V3C99_010763
   Evidence: PMID 15794660

109. Production of 3-Hydroxyoctadecenoylcarnitinec
   L-carnitine + 3-Hydroxyoctadecenoyl Coenzyme A <-> CoA + 3-Hydroxy-Octadecenoyl Carnitine  (cytosol)
   Genes: V3C99_010763
   Evidence: PMID 15794660

110. Production of 3-Hydroxyoctadecadienoylcarnitine
   L-carnitine + 3-Hydroxyoctadecadienoyl Coenzyme A <-> CoA + 3-Hydroxyoctadecadienoylcarnitine  (cytosol)
   Genes: V3C99_010763
   Evidence: PMID 15794660

111. Production of 3-Hydroxyoctadecanoylcarnitine
   L-carnitine + (S)-3-Hydroxyoctadecanoyl Coenzyme A <-> CoA + 3-Hydroxyoctadecanoyl Carnitine  (cytosol)
   Genes: V3C99_010763
   Evidence: PMID 7977144

112. Production of 3-Hydroxybytyryl Carnitinec
   L-carnitine + (R)-3-hydroxybutanoyl-CoA <-> CoA + 3-Hydroxy Butyryl Carnitine  (cytosol)
   Genes: V3C99_010763
   Evidence: PMID 17442642

113. Production of Isovalerylcarnitine
   L-carnitine + isovaleryl-CoA <-> CoA + Isovaleryl Carnitine  (cytosol)
   Genes: V3C99_010763
   Evidence: PMID 20807522, 20591710

114. Production of Tiglylcarnitine
   L-carnitine + tiglyl-CoA <-> CoA + Tiglyl Carnitine  (cytosol)
   Genes: V3C99_010763
   Evidence: PMID 8930414, 14518824

115. Production of Hexanoylcarnitine
   hexanoyl-CoA + L-carnitine <-> CoA + Hexanoyl Carnitine  (cytosol)
   Genes: V3C99_010763
   Evidence: PMID 8214594, 8496747, 8491807

116. Production of Adipoylcarnitine
   L-carnitine + Adipoyl Coenzyme A <-> CoA + Adipoyl Carnitine  (cytosol)
   Genes: V3C99_010763

117. Transport of Adipoyl Carnitine into Cytosol
   Adipoyl Carnitine [peroxisome] <-> Adipoyl Carnitine [cytosol]
   Genes: V3C99_009636
   Evidence: PMID 18264800, 11001805, 10486279, 11257506

118. Production of Ocetenoylcarnitine
   L-carnitine + Octenoyl Coenzyme A <-> CoA + Octenoyl Carnitine  (cytosol)
   Genes: V3C99_010763
   Evidence: PMID 16046200

119. Production of Suberylcarnitine
   L-carnitine + Suberyl Coenzyme A <-> CoA + Suberyl Carnitine  (cytosol)
   Genes: V3C99_010763

120. Transport of Suberyl Carnitine into Cytosol
   Suberyl Carnitine [peroxisome] <-> Suberyl Carnitine [cytosol]
   Genes: V3C99_009636
   Evidence: PMID 18264800, 11001805, 10486279, 11257506

121. Formation of Dodecanedioyl Carnitine
   L-carnitine + Dodecanedioyl Coenzyme A <-> CoA + Dodecanedioyl Carnitine  (cytosol)
   Genes: V3C99_010763
   Evidence: PMID 16146704

122. Transport of Dodecanedioyl Carnitine into Cytosol
   Dodecanedioyl Carnitine [peroxisome] <-> Dodecanedioyl Carnitine [cytosol]
   Genes: V3C99_009636
   Evidence: PMID 18264800, 11001805, 10486279, 11257506

123. Succ->C4Dcc
   L-carnitine + succinyl-CoA <-> CoA + Succinyl Carnitine  (cytosol)
   Genes: V3C99_010763
   Evidence: PMID 15060085

124. Transport of Succinyl Carnitine into Cytosol
   Succinyl Carnitine [peroxisome] <-> Succinyl Carnitine [cytosol]
   Genes: V3C99_009636
   Evidence: PMID 18264800, 11001805, 10486279, 11257506

125. Production of Glutaryl Carnitine
   H+ + L-carnitine + glutaryl-CoA <-> CoA + Glutaryl Carnitine  (cytosol)
   Genes: V3C99_010763
   Evidence: PMID 16602100
   Note: http://www.perkinelmergenetics.com/GlutaricAcidemiaTypeI.html

126. (3-Hydroxyisovalerylcoa->3-Hydroxyisovalerylcarnitine)
   L-carnitine + 3-Hydroxyisovaleryl Coenzyme A <-> CoA + 3-Hydroxy-Isovaleryl Carnitine  (cytosol)
   Genes: V3C99_010763
   Evidence: PMID 8582058
   Note: http://www.perkinelmergenetics.com/3Hydroxy3MethylglutarylCoALyaseDeficiency.html

127. Transport of 11-Octadecenoyl Carnitine into the Mitochondrial Matrix
   L-carnitine + 11-Octadecenoyl Coenzyme A <-> CoA + 11-Octadecenoyl Carnitine  (cytosol)
   Genes: V3C99_010763
   Evidence: PMID 10856709, 9063439, 11257506

128. Transport of 11-Octadecenoyl Carnitine into the Mitochondrial Matrix
   11-Octadecenoyl Carnitine [cytosol] <-> 11-Octadecenoyl Carnitine [mitochondria]
   Genes: V3C99_009636
   Evidence: PMID 10856709, 9063439, 11257506

129. Transport of Octadecenoyl Coenzyme A into Mitochondrial Matrix
   L-carnitine + Octadecenoyl Coenzyme A <-> CoA + Octadecenoyl Carnitine (Hypothetical, Position Of Double Bond Unknown)  (cytosol)
   Genes: V3C99_010763
   Evidence: PMID 10856709, 9063439, 11257506

130. Transport of Octadecenoyl Coenzyme A into Mitochondrial Matrix
   Octadecenoyl Carnitine (Hypothetical, Position Of Double Bond Unknown) [cytosol] <-> Octadecenoyl Carnitine (Hypothetical, Position Of Double Bond Unknown) [mitochondria]
   Genes: V3C99_009636
   Evidence: PMID 10856709, 9063439, 11257506

131. Long-Chain-Acyl Coenzyme A Dehydrogenase, EC 2.3.1.86
   3-oxooleoyl-CoA + CoA -> acetyl-CoA + palmitoleoyl-CoA  (mitochondria)
   Genes: V3C99_000507 or V3C99_002456

132. Fatty Acid Beta Oxidation (C16:1->C14:1), Mitochondrial
   CoA + FAD + H2O + NAD+ + palmitoleoyl-CoA -> acetyl-CoA + FADH2 + H+ + NADH + 7-Tetradecenoyl Coenzyme A  (mitochondria)
   Genes: V3C99_002456 and V3C99_005832 and V3C99_013637
   Evidence: PMID 20195903, 20490924, 17143551

133. Fatty Acid Beta Oxidation (C14:1->C12:1), Mitochondrial
   CoA + FAD + H2O + NAD+ + 7-Tetradecenoyl Coenzyme A -> acetyl-CoA + FADH2 + H+ + NADH + 5-Dodecenoyl Coenzyme A  (mitochondria)
   Genes: V3C99_002456 and V3C99_005832 and V3C99_013637
   Evidence: PMID 20195903, 20490924, 17143551

134. Fatty Acid Beta Oxidation (C12:1->C10:1), Mitochondrial
   CoA + FAD + H2O + NAD+ + 5-Dodecenoyl Coenzyme A -> acetyl-CoA + FADH2 + H+ + NADH + trans-3-decenoyl-CoA  (mitochondria)
   Genes: (V3C99_014647 or V3C99_018939) and V3C99_000507 and V3C99_004001
   Evidence: PMID 20195903, 20490924, 17143551

135. Fatty Acid Beta Oxidation (C14:1->C14:1Oh), Mitochondrial
   FAD + H2O + 7-Tetradecenoyl Coenzyme A -> FADH2 + 3-Hydroxy Tetradecenoyl-7 Coenzyme A  (mitochondria)
   Genes: V3C99_005832 and V3C99_013637
   Evidence: PMID 21281499

136. Transport of 3-Hydroxytetradecenoyl Coenzyme A from Mitochondria into Cytosol
   3-Hydroxy Tetradecenoyl-7 Coenzyme A [mitochondria] <-> 3-Hydroxy Tetradecenoyl-7 Coenzyme A [cytosol]
   Genes: V3C99_005162 or V3C99_017680
   Evidence: PMID 20511713, 11859412, 16908521, 8001684

137. Production of 3-Hydroxyhexadecenoylcoa
   FAD + H2O + palmitoleoyl-CoA -> FADH2 + 3-Hydroxyhexadecenoyl Coenzyme A  (mitochondria)
   Genes: V3C99_005832 and V3C99_013637
   Evidence: PMID 9510849, 10657369

138. Transport of 3-Hydroxyhexadecenoylcoa from Mitochondria into the Cytosol
   3-Hydroxyhexadecenoyl Coenzyme A [mitochondria] <-> 3-Hydroxyhexadecenoyl Coenzyme A [cytosol]
   Genes: V3C99_005162 or V3C99_017680
   Evidence: PMID 20511713, 11859412, 16908521, 8001684

139. 3-Hydroxyacyl Coenzyme A Dehydrogenase, EC 1.1.1.35
   NAD+ + (3S)-3-hydroxylinoleoyl-CoA <-> H+ + NADH + 3-oxolinoleoyl-CoA  (cytosol)
   Evidence: PMID 7846063

140. Long-Chain-Fatty-Acid- Coenzyme A Ligase, EC 6.2.1.3
   ATP + CoA + linoleate -> AMP + linoleoyl-CoA + PPi  (mitochondria)
   Genes: V3C99_002871 or V3C99_019229
   Evidence: PMID 10479480, 10675551, 11707336, 9784915

141. Fatty Acid Beta Oxidation (C18:2->C18:2Oh), Mitochondrial
   FAD + H2O + linoleoyl-CoA -> FADH2 + 3-Hydroxyoctadecadienoyl Coenzyme A  (mitochondria)
   Genes: V3C99_005832 and V3C99_013637
   Evidence: PMID 9510849

142. Transport of 3-Hydroxyoctadecadienoyl Coenzyme A from Mitochondria into Cytosol
   3-Hydroxyoctadecadienoyl Coenzyme A [mitochondria] <-> 3-Hydroxyoctadecadienoyl Coenzyme A [cytosol]
   Genes: V3C99_005162 or V3C99_017680
   Evidence: PMID 20511713, 11859412, 16908521, 8001684

143. Long-Chain-Fatty-Acid- Coenzyme A Ligase, EC 6.2.1.3
   ATP + CoA + linoleate -> AMP + linoleoyl-CoA + PPi  (peroxisome)
   Genes: V3C99_002871 or V3C99_019229
   Evidence: PMID 10479480, 10675551, 11707336, 9784915

144. Palmitoyl Coenzyme A:L-Carnitine O-Palmitoyltransferase, EC 2.3.1.21
   L-carnitine + linoleoyl-CoA -> CoA + linoleic-carnitine  (peroxisome)
   Genes: V3C99_010763
   Evidence: PMID 1735445, 1988962, 2355017, 6361812, 7892212

145. 3-Hydroxyacyl Coenzyme A Dehydrogenase, EC 1.1.1.35
   NAD+ + (3S)-3-hydroxy-cis,cis-palmito-7,10-dienoyl-CoA <-> H+ + NADH + 3-oxo-cis,cis-7,10-hexadecadienoyl-CoA  (cytosol)
   Evidence: PMID 10407780, 7775433

146. 3-Hydroxyacyl Coenzyme A Dehydrogenase, EC 1.1.1.35
   NAD+ + 3(S)-hydroxy-(5Z,8Z)-tetradecadienoyl-CoA <-> H+ + NADH + 3-oxo-cis,cis-5,8-tetradecadienoyl-CoA  (cytosol)
   Evidence: PMID 11451959

147. 3-Hydroxyacyl Coenzyme A Dehydrogenase, EC 1.1.1.35
   NAD+ + (3S)-3-hydroxydodec-cis-6-enoyl-CoA <-> H+ + NADH + 3-oxolaur-6-cis-enoyl-CoA  (cytosol)
   Evidence: PMID 11451959

148. 3-Hydroxyacyl Coenzyme A Dehydrogenase, EC 1.1.1.35
   NAD+ + (S)-3-hydroxypalmitoleoyl-CoA <-> H+ + NADH + 3-oxopalmitoleoyl-CoA  (cytosol)
   Evidence: PMID 11427448, 7923814, 8319713, 9920399

149. 3-Hydroxyacyl Coenzyme A Dehydrogenase, EC 1.1.1.35
   NAD+ + cis-(3S)-hydroxytetradec-7-enoyl-CoA <-> H+ + NADH + 3-oxomyrist-7-enoyl-CoA  (cytosol)
   Evidence: PMID 11427448, 7923814, 8319713, 9920399

150. 3-Hydroxyacyl Coenzyme A Dehydrogenase, EC 1.1.1.35
   NAD+ + 3(S)-3-Hydroxydodecen-(5Z)-Oyl Coenzyme A <-> H+ + NADH + 3-Oxolaur-Cis-5-Enoyl Coenzyme A  (cytosol)
   Evidence: PMID 11427448

151. 3-Hydroxyacyl Coenzyme A Dehydrogenase, EC 1.1.1.35
   NAD+ + 3(S)-3-Hydroxydodecen-(5Z)-Oyl Coenzyme A <-> H+ + NADH + 3-Oxolaur-Cis-5-Enoyl Coenzyme A  (peroxisome)
   Genes: V3C99_011642
   Evidence: PMID 11427448

152. Long-Chain-Fatty-Acid- Coenzyme A Ligase, EC 6.2.1.3
   ATP + CoA + palmitolate -> AMP + palmitoleoyl-CoA + PPi  (mitochondria)
   Genes: V3C99_002871 or V3C99_019229
   Evidence: PMID 10479480, 9784915

153. Long-Chain-Fatty-Acid- Coenzyme A Ligase, EC 6.2.1.3
   ATP + CoA + palmitolate -> AMP + palmitoleoyl-CoA + PPi  (peroxisome)
   Genes: V3C99_002871 or V3C99_019229
   Evidence: PMID 10479480, 9784915

154. MAR03291, EC 1.3.99.3
   FADH2 + Trans,Cis-Dodeca-2,5-Dienoyl Coenzyme A <-> (5Z)-dodecenoyl-CoA + FAD  (mitochondria)
   Genes: V3C99_001197 or V3C99_009513 or V3C99_014905
   Evidence: PMID 1047780, 11135616, 8973539

155. MAR03295, EC 1.3.99.3
   FADH2 + Trans,Cis-Dodeca-2,5-Dienoyl Coenzyme A <-> (5Z)-dodecenoyl-CoA + FAD  (peroxisome)
   Genes: V3C99_007326 or V3C99_009513
   Evidence: PMID 1047780, 11135616, 8973539

156. Enoyl Coenzyme A Hydratase, EC 4.2.1.17
   H2O + Trans,Cis-Dodeca-2,5-Dienoyl Coenzyme A <-> 3(S)-3-Hydroxydodecen-(5Z)-Oyl Coenzyme A  (mitochondria)
   Genes: V3C99_002456 or V3C99_004001 or V3C99_005832
   Evidence: PMID 10407780, 7923814, 9568246, 9920399

157. 3-Hydroxyacyl Coenzyme A Dehydrogenase, EC 1.1.1.35
   NAD+ + 3(S)-3-Hydroxydodecen-(5Z)-Oyl Coenzyme A <-> H+ + NADH + 3-Oxolaur-Cis-5-Enoyl Coenzyme A  (mitochondria)
   Genes: V3C99_005832 or V3C99_009075
   Evidence: PMID 11427448

158. Acyl Coenzyme A Oxidase, EC 1.3.3.6
   arachidonyl-CoA + O2 -> 2-trans-cis,cis,cis,cis-4,8,11,14-eicosapentaenoyl-CoA + H2O2  (mitochondria)
   Genes: V3C99_009513
   Evidence: PMID 10407780, 7775433

159. Acyl Coenzyme A Oxidase, EC 1.3.3.6
   cis,cis-myristo-5,8-dienoyl-CoA + O2 -> H2O2 + trans-2-cis,cis-5,8-tetradecatrienoyl-CoA  (mitochondria)
   Genes: V3C99_009513
   Evidence: PMID 10407780, 7775433

160. Dodecenoyl Coenzyme A Isomerase, EC 5.3.3.8
   trans-2-cis,cis-5,8-tetradecatrienoyl-CoA <-> (3E,5Z,8Z)-Tetradecatrienoyl Coenzyme A  (mitochondria)
   Genes: V3C99_013502
   Evidence: PMID 10407780, 7775433

161. 2,4-Dienoyl Coenzyme A Reductase (NADPH), EC 1.3.1.34
   H+ + NADPH + Trans-2-Cis,Cis-4,8-Tetradecatrienoyl Coenzyme A <-> NADP+ + Trans-3-Cis-8-Tetradecadienoyl Coenzyme A  (mitochondria)
   Genes: V3C99_011015
   Evidence: PMID 10407780, 7775433

162. Dodecenoyl Coenzyme A Isomerase, EC 5.3.3.8
   Trans-2-Cis-8-Tetradecadienoyl Coenzyme A <-> Trans-3-Cis-8-Tetradecadienoyl Coenzyme A  (mitochondria)
   Genes: V3C99_013502
   Evidence: PMID 10407780, 7775433

163. Enoyl Coenzyme A Hydratase, EC 4.2.1.17
   H2O + Trans-2-Cis-8-Tetradecadienoyl Coenzyme A <-> (3S)-3-Hydroxy-Cis-8-Tetradecenoyl Coenzyme A  (mitochondria)
   Genes: V3C99_002456 or V3C99_004001 or V3C99_005832
   Evidence: PMID 10407780, 7775433

164. 3-Hydroxyacyl Coenzyme A Dehydrogenase, EC 1.1.1.35
   NAD+ + (3S)-3-Hydroxy-Cis-8-Tetradecenoyl Coenzyme A <-> H+ + NADH + 3-Oxo-Cis-8-Tetradecenoyl Coenzyme A  (mitochondria)
   Genes: V3C99_005832 or V3C99_009075
   Evidence: PMID 10407780, 7775433

165. MAR03385, EC 1.2.1.3
   3(S)-2-Hydroxyphytanoyl Coenzyme A <-> 2(S)-pristanal + formyl-CoA  (peroxisome)
   Genes: V3C99_011030
   Evidence: PMID 10468558

166. Phytanate- Coenzyme A Ligase, EC 6.2.1.24
   ATP + CoA + (3S)-phytanic acid -> AMP + PPi + 3(S)-Phytanoyl Coenzyme A  (cytosol)
   Evidence: PMID 11356164

167. MAR03390, EC 1.14.13.30
   (2R)-pristanic acid + ATP + CoA -> AMP + PPi + (2R)-pristanoyl-CoA  (cytosol)
   Evidence: PMID 11356164

168. MAR03399, EC 3.3.2.9
   (6Z,9Z,12Z,15Z)-octadecatetraenoyl-CoA + H+ + malonyl-CoA -> CO2 + CoA + 3-keto-eicosa-8,11,14,17-all-cis-tetraenoyl-CoA  (endoplasmic reticulum)
   Genes: V3C99_007688
   Evidence: PMID 10970790

169. MAR03404, EC 1.2.1.48
   (5Z,8Z,11Z,14Z,17Z)-eicosapentaenoyl-CoA + H+ + malonyl-CoA -> CO2 + CoA + 3-oxo-docosa-7,10,13,16,19-all-cis-pentaenoyl-CoA  (endoplasmic reticulum)
   Genes: V3C99_007688
   Evidence: PMID 10970790

170. MAR03415, EC 1.1.1.35
   (7Z,10Z,13Z,16Z,19Z)-docosapentaenoyl-CoA + H+ + malonyl-CoA -> CO2 + CoA + 3-oxo-all-cis-6,9,12,15,18-tetracosapentaenoyl-CoA  (endoplasmic reticulum)
   Genes: V3C99_007688
   Evidence: PMID 10970790

171. MAR03437
   (4Z,7Z,10Z,13Z,16Z,19Z)-docosahexaenoyl-CoA + 3 H+ + NADPH <-> (7Z,10Z,13Z,16Z)-docosatetraenoyl-CoA + NADP+  (cytosol)
   Evidence: PMID 10970790

172. MAR03439
   (7Z,10Z,13Z,16Z)-docosatetraenoyl-CoA + malonyl-CoA -> CO2 + CoA + H+ + 3-oxo-all-cis-6,9,12,15,18-tetracosapentaenoyl-CoA  (cytosol)
   Genes: V3C99_007688
   Evidence: PMID 10970790

173. MAR03440, EC 1.1.1.50
   (7Z,10Z,13Z,16Z)-docosatetraenoyl-CoA + malonyl-CoA -> CO2 + CoA + H+ + 3-oxo-all-cis-6,9,12,15,18-tetracosapentaenoyl-CoA  (endoplasmic reticulum)
   Genes: V3C99_007688
   Evidence: PMID 10970790

174. MAR03443, EC 1.1.1.145
   arachidonyl-CoA + H+ + malonyl-CoA -> CO2 + CoA + 3-oxo-docosa-7,10,13,16-all-cis-tetraenoyl-CoA  (endoplasmic reticulum)
   Genes: V3C99_007688
   Evidence: PMID 10970790

175. MAR03485
   H+ + linoleoyl-CoA + malonyl-CoA -> CO2 + CoA + 3-oxoeicosa-cis,cis-11,14-dienoyl-CoA  (endoplasmic reticulum)
   Genes: V3C99_007688
   Evidence: PMID 10970790

176. MAR03494
   dihomo-gamma-linolenoyl-CoA + H+ + malonyl-CoA -> CO2 + CoA + 3-oxo-docosa-cis,cis,cis-10,13,16-trienoyl-CoA  (endoplasmic reticulum)
   Genes: V3C99_007688
   Evidence: PMID 10970790

177. MAR03500
   (8Z,11Z,14Z,17Z)-eicosatetraenoyl-CoA + H+ + malonyl-CoA -> CO2 + CoA + 3-oxo-docosa-10,13,16,19-all-cis-tetraenoyl-CoA  (endoplasmic reticulum)
   Genes: V3C99_007688
   Evidence: PMID 10970790

178. MAR03516
   10,13,16,19-docosatetraenoyl-CoA + H+ + malonyl-CoA -> CO2 + CoA + 3-oxo-tetracosa-12,15,18,21-all-cis-tetraenoyl-CoA  (endoplasmic reticulum)
   Genes: V3C99_007688
   Evidence: PMID 10970790

Subsystem: Fatty acid oxidation